One subsystem of 498199.7 (emmamglass/ProbioticsAndWomensHealth), a genome-scale metabolic model of Dietzia cercidiphylli: 36 reactions.
The model file names no subsystems; reactions are grouped by the subsystem or pathway that their identifiers have in BiGG, VMH, KEGG or MetaCyc, so a group may be only a fragment of its pathway.

- H2O [extracellular] + Mg [extracellular] + ATP [cytosol] → ADP [cytosol] + Phosphate [cytosol] + H+ [cytosol] + Mg [cytosol]. Mg2+-Importing Atpase (EC 3.6.3.2, 7.2.2.m), no gene assigned.
- Citrulline [extracellular] ⇌ Citrulline [cytosol]. TRANS-RXN-227.cm, no gene assigned.
- 2 NADPH [cytosol] + O2 [cytosol] + 14 H+ [cytosol] → 12 H+ [extracellular] + 2 H2O [extracellular] + 2 NADP [cytosol]. Light_rxn_1, no gene assigned.
- Cytidine [extracellular] ⇌ Cytidine [cytosol]. cytidine transport via diffusion (extracellular to periplasm), no gene assigned.
- 2 L-Leucine [extracellular] + 2 H+ [extracellular] ⇌ 2 H+ [cytosol] + 2 L-Leucine [cytosol]. Cotransport of L-leucine and H+, no gene assigned.
- L-Proline [extracellular] + H2O [extracellular] + ATP [cytosol] → ADP [cytosol] + Phosphate [cytosol] + H+ [cytosol] + L-Proline [cytosol]. Nonpolar-Amino-Acid-Transporting Atpase (EC 3.6.3.22), no gene assigned.
- Pyridoxol [extracellular] + H2O [cytosol] + ATP [cytosol] → ADP [cytosol] + Phosphate [cytosol] + H+ [cytosol] + Pyridoxol [cytosol]. Pyridoxine active transporter, no gene assigned.
- BIOT [extracellular] + H2O [extracellular] + ATP [cytosol] → ADP [cytosol] + Phosphate [cytosol] + H+ [cytosol] + BIOT [cytosol]. Biotin ABC transporter, no gene assigned.
- 2 L-Phenylalanine [extracellular] + 2 H+ [extracellular] ⇌ 2 L-Phenylalanine [cytosol] + 2 H+ [cytosol]. Cotransport of L-phenylalanine and H+, no gene assigned.
- L-Valine [extracellular] + H2O [extracellular] + ATP [cytosol] → ADP [cytosol] + Phosphate [cytosol] + H+ [cytosol] + L-Valine [cytosol]. Nonpolar-Amino-Acid-Transporting Atpase (EC 3.6.3.22), no gene assigned.
- Co2+ [extracellular] + H2O [extracellular] + ATP [cytosol] ⇌ ADP [cytosol] + Phosphate [cytosol] + H+ [cytosol] + Co2+ [cytosol]. Rxnbwi-115367.Ce, no gene assigned.
- 2 L-Methionine [extracellular] + 2 H+ [extracellular] ⇌ 2 L-Methionine [cytosol] + 2 H+ [cytosol]. Cotransport of L-methionine and H+, no gene assigned.
- H2O [extracellular] + ATP [cytosol] + L-Tyrosine [extracellular] → ADP [cytosol] + Phosphate [cytosol] + H+ [cytosol] + L-Tyrosine [cytosol]. ATP phosphohydrolase (polar-amino-acid-importing) (EC 3.6.3.21), no gene assigned.
- H2O [extracellular] + ATP [cytosol] + L-Tryptophan [extracellular] → ADP [cytosol] + Phosphate [cytosol] + L-Tryptophan [cytosol] + H+ [cytosol]. Nonpolar-Amino-Acid-Transporting Atpase (EC 3.6.3.22), no gene assigned.
- Mn2+ [extracellular] + H2O [extracellular] + ATP [cytosol] ⇌ Mn2+ [cytosol] + ADP [cytosol] + Phosphate [cytosol] + H+ [cytosol]. Abc-Type Manganese Permease Complex (EC 3.6.3.35, 3.A.1.15.-, 7.2.2.c), no gene assigned.
- 2 L-Cysteine [extracellular] + 2 H+ [extracellular] ⇌ 2 H+ [cytosol] + 2 L-Cysteine [cytosol]. Cotransport of L-cysteine and H+, no gene assigned.
- 3 Phosphate [extracellular] + 3 ADP [cytosol] + 14 H+ [extracellular] ⇌ 3 H2O [cytosol] + 3 ATP [cytosol] + 11 H+ [cytosol]. Light_rxn_2, no gene assigned.
- Thiamin [extracellular] + H2O [extracellular] + ATP [cytosol] → ADP [cytosol] + Phosphate [cytosol] + H+ [cytosol] + Thiamin [cytosol]. Thiamine Transport Via Abc System (EC 7.6.2.p), no gene assigned.
- H2O [extracellular] + Phosphate [extracellular] + ATP [cytosol] → ADP [cytosol] + 2 Phosphate [cytosol] + H+ [cytosol]. Phosphate-Transporting Atpase (EC 3.6.3.27, 3.A.1.7.-, 7.3.2.1), no gene assigned.
- Adenosine [extracellular] ⇌ Adenosine [cytosol]. adenosine transport via diffusion (extracellular to periplasm), no gene assigned.
- 2 Cl- [extracellular] + H+ [extracellular] ⇌ H+ [cytosol] + 2 Cl- [cytosol]. Chloride/Proton Antiport, no gene assigned.
- H2O [extracellular] + ATP [cytosol] + Ca2+ [extracellular] ⇌ ADP [cytosol] + Phosphate [cytosol] + Ca2+ [cytosol] + H+ [cytosol]. calcium efflux  via ABC system (EC 3.6.3.-, 3.6.3.8, 7.2.2.h), no gene assigned.
- 2 H+ [extracellular] + 2 L-Histidine [extracellular] ⇌ 2 H+ [cytosol] + 2 L-Histidine [cytosol]. Cotransport of L-histidine and H+, no gene assigned.
- Oxaloacetate [extracellular] + H+ [extracellular] + 2 Na+ [extracellular] ⇌ CO2 [cytosol] + Pyruvate [cytosol] + 2 Na+ [cytosol]. Oxaloacetate Decarboxylase (na pump), no gene assigned.
- Oxaloacetate [extracellular] + H+ [extracellular] + Citrate [extracellular] ⇌ Oxaloacetate [cytosol] + H+ [cytosol] + Citrate [cytosol]. JM_Cre_733, no gene assigned.
- L-Arginine [extracellular] + L-Glutamine [extracellular] ⇌ L-Arginine [cytosol] + L-Glutamine [cytosol]. sodium independent glutamine/arginine exchange, no gene assigned.
- 2 L-Serine [extracellular] + 2 H+ [extracellular] ⇌ 2 L-Serine [cytosol] + 2 H+ [cytosol]. Cotransport of L-serine and H+, no gene assigned.
- NADP [cytosol] + D-Glucose [extracellular] ⇌ NADPH [cytosol] + H+ [cytosol] + Gluconolactone [cytosol]. glucose 1-dehydrogenase (NADP) extracellular, no gene assigned.
- H+ [extracellular] + L-Threonine [extracellular] ⇌ H+ [cytosol] + L-Threonine [cytosol]. Trans-Rxnbwi-115637.Ce.Maizeexp.Thr_Thr, no gene assigned.
- H+ [extracellular] + L-Asparagine [extracellular] ⇌ H+ [cytosol] + L-Asparagine [cytosol]. Trans-Rxnbwi-115637.Ce.Maizeexp.Asn_Asn, no gene assigned.
- 2 Glycine [extracellular] + 2 H+ [extracellular] ⇌ 2 Glycine [cytosol] + 2 H+ [cytosol]. Cotransport of L-glycine and H+, no gene assigned.
- L-Glutamate [extracellular] + L-Aspartate [extracellular] ⇌ L-Glutamate [cytosol] + L-Aspartate [cytosol]. aspartate-glutamate peroxisomal shuttle, no gene assigned.
- 2 L-Alanine [extracellular] + 2 H+ [extracellular] ⇌ 2 L-Alanine [cytosol] + 2 H+ [cytosol]. Cotransport of L-alanine and H+, no gene assigned.
- N2 [extracellular] ⇌ N2 [cytosol]. Nitrogen exchange, diffusion, no gene assigned.
- L-Lysine [extracellular] + H+ [extracellular] ⇌ L-Lysine [cytosol] + H+ [cytosol]. L-Lysine Transport Out Via Proton Antiport Reversible, no gene assigned.
- H+ [extracellular] + L-Isoleucine [extracellular] ⇌ H+ [cytosol] + L-Isoleucine [cytosol]. Trans-Rxnbwi-115637.Ce.Maizeexp.Ile_Ile, no gene assigned.

Subsystem: Transport